A KEGG organism pathway
Organism: Ailuropoda melanoleuca (giant panda) (Eukaryotes > Animals > Mammals > Carnivora)
Genes are placed on KEGG's reference pathway by orthology. The organism may not use every step.

Interactions and regulation (reference wiring, genes placed by orthology)
- Methanearsonous acid inhibits SDHA group (SDHA, SDHB, SDHC, SDHD, 100478162 [SDHD]) and COX3 group (COX3, COX1, COX2, COX4I1, COX4I2, COX5A, COX5B, COX6A2, COX6A1, COX6B1, COX6B2, COX7A2, COX7A2L, COX7A1, COX7B2, COX7B, COX7C, COX8A, 100473625 [COX6A], 109489277 [COX6B], 100466730 [COX6C], 100481225 [COX6C], 100479506 [COX7C], 100467962 [COX8]).
- Dimethylarsinous acid inhibits SDHA group.
- Cadmium inhibits UQCRFS1 group (UQCRFS1, CYTB, CYC1, UQCRC1, UQCRC2, UQCRH, UQCRB, UQCRQ, UQCR10, UQCR11, 100469760 [CYC1]).
- Cadmium indirectly represses expression of SOD1.
- DDT indirectly inhibits SOD1.
- Lead inhibits SOD1 and CAT.
- Benzo[a]pyrene activates AHR.
- AHR induces expression of 100473028 [CYP1A1] and CYP1B1.
- 2,3,7,8-Tetrachlorodibenzodioxin activates AHR.
- 2,2',4,4'-Tetrabromodiphenyl ether indirectly induces expression of the complex of NOX4 + CYBA.
- The complex of NOX4 + CYBA activates Superoxide.
- 4-(N-Nitrosomethylamino)-1-(3-pyridyl)-1-butanone indirectly induces expression of the complex of CYBA + NCF1 + NCF2 + CYBB/NOX1/NOX3.
- The complex of CYBA + NCF1 + NCF2 + CYBB/NOX1/NOX3 activates Superoxide.
- HGF activates MET.
- MET activates PIK3R3 group (PIK3R3, PIK3R2, PIK3R5, PIK3R1, PIK3CB, PIK3CG, PIK3CA, PIK3CD) and GRB2.
- GRB2 activates SOS2/SOS1.
- SOS2/SOS1 activates HRAS/KRAS/NRAS.
- HRAS/KRAS/NRAS activates BRAF/RAF1/ARAF and MAPK13 group (MAPK13, MAPK14, MAPK12, MAPK11).
- BRAF/RAF1/ARAF activates MAP2K1/MAP2K2 by phosphorylation.
- MAP2K1/MAP2K2 activates MAPK1/MAPK3 by phosphorylation.
- MAPK1/MAPK3 activates JUN/FOS.
- MAPK13 group activates JUN/FOS.
- PIK3R3 group activates RAC1.
- PIK3R3 group activates Phosphatidylinositol-3,4,5-trisphosphate.
- RAC1 activates the complex of CYBA + NCF1 + NCF2 + CYBB/NOX1/NOX3.
- Phosphatidylinositol-3,4,5-trisphosphate inhibits PTEN by dephosphorylation.
- Phosphatidylinositol-3,4,5-trisphosphate activates AKT1/AKT2/AKT3 and PDPK1.
- AKT1/AKT2/AKT3 inhibits FOXO3 and BAD by phosphorylation.
- PDPK1 activates AKT1/AKT2/AKT3 by phosphorylation.
- Benzo[a]pyrene indirectly induces expression of the complex of CYBA + NCF1 + NCF2 + CYBB/NOX1/NOX3.
- Reactive oxygen species inhibits PTEN, PTPN1, PTPRJ group (PTPRJ, ACP1, PTPN11, 100471152 [PTPN11]) and KEAP1.
- Reactive oxygen species activates MAP3K5, CHUK/IKBKB/IKBKG, PLD2/PLD1, MAP3K14 and HIF1A.
- MAP3K5 activates MAP2K4/MAP2K7 and MAPK13 group.
- MAP2K4/MAP2K7 activates MAPK9/MAPK10/MAPK8 by phosphorylation.
- MAPK9/MAPK10/MAPK8 activates JUN/FOS.
- PTPN1 inhibits MET by dephosphorylation.
- PTPRJ group inhibits SRC and PTK2.
- SRC activates ABL1/ABL2.
- SRC activates PRKCE group (PRKCE, PRKCH, PRKCD, PRKCQ) by phosphorylation.
- PRKCE group activates PRKD3/PRKD1/PRKD2 by phosphorylation.
- PRKD3/PRKD1/PRKD2 activates CHUK/IKBKB/IKBKG.
- CHUK/IKBKB/IKBKG phosphorylates NFKBIA.
- ABL1/ABL2 activates PRKD3/PRKD1/PRKD2 by phosphorylation.
- MAP3K14 activates RELA/NFKB1.
- PLD2/PLD1 activates PRKD3/PRKD1/PRKD2.
- KEAP1 inhibits NFE2L2.
- NFE2L2 induces expression of NQO1, HMOX2/HMOX1 and AKR1A1/100483758 [AKR1C3].
- The complex of HIF1A + ARNT induces expression of VEGFA.

Genes
- AKR1A1 (100466911): alcohol dehydrogenase [NADP+]-like [K00002; EC 1.1.1.2]
- 100463727: carbonyl reductase [NADPH] 1-like [K00079; EC 1.1.1.184, 1.1.1.189, 1.1.1.197]
- 100482421: carbonyl reductase [NADPH] 1 [K00079; EC 1.1.1.184, 1.1.1.189, 1.1.1.197]
- 100482670: carbonyl reductase [NADPH] 1-like [K00079; EC 1.1.1.184, 1.1.1.189, 1.1.1.197]
- SDHA (100483034): succinate dehydrogenase [ubiquinone] flavoprotein subunit [K00234; EC 1.3.5.1]
- SDHB (100473290): succinate dehydrogenase [ubiquinone] iron-sulfur subunit [K00235; EC 1.3.5.1]
- SDHC (100480530): succinate dehydrogenase cytochrome b560 subunit [K00236]
- 100478162: succinate dehydrogenase [ubiquinone] cytochrome b small subunit [K00237]
- SDHD (117794997): succinate dehydrogenase [ubiquinone] cytochrome b small subunit, mitochondrial isoform X1 [K00237]
- NQO1 (100475899): NAD(P)H dehydrogenase [quinone] 1-like [K00355; EC 1.6.5.2]
- UQCRFS1 (100465810): cytochrome b-c1 complex subunit Rieske, mitochondrial [K00411; EC 7.1.1.8]
- CYTB (5179733): cytochrome b [K00412]
- 100469760: LOW QUALITY PROTEIN: cytochrome c1, heme protein, mitochondrial-like [K00413]
- CYC1 (100480854): cytochrome c1 [K00413]
- UQCRC1 (100478686): cytochrome b-c1 complex subunit 1 [K00414]
- UQCRC2 (100483213): cytochrome b-c1 complex subunit 2 [K00415]
- UQCRH (100469420): cytochrome b-c1 complex subunit 6 [K00416]
- UQCRB (100466991): cytochrome b-c1 complex subunit 7-like [K00417]
- UQCRQ (100483229): cytochrome b-c1 complex subunit 8 [K00418]
- UQCR10 (100484841): cytochrome b-c1 complex subunit 9-like [K00419]
- UQCR11 (100479434): cytochrome b-c1 complex subunit 10-like [K00420]
- HMOX2 (100472787): heme oxygenase 2-like [K00510; EC 1.14.14.18]
- HMOX1 (100479189): heme oxygenase 1-like [K00510; EC 1.14.14.18]
- GSTO2 (100464391): glutathione S-transferase omega-2-like [K00799; EC 2.5.1.18]
- 100465262: glutathione S-transferase A4-like [K00799; EC 2.5.1.18]
- MGST1 (100465584): microsomal glutathione S-transferase 1-like [K00799; EC 2.5.1.18]
- GSTP1 (100466250): glutathione S-transferase P-like [K00799; EC 2.5.1.18]
- 100466491: glutathione S-transferase P-like [K00799; EC 2.5.1.18]
- 100466745: glutathione S-transferase alpha-4-like [K00799; EC 2.5.1.18]
- MGST2 (100470076): microsomal glutathione S-transferase 2-like [K00799; EC 2.5.1.18]
- 100471068: glutathione S-transferase A2-like [K00799; EC 2.5.1.18]
- 100471564: glutathione S-transferase-like [K00799; EC 2.5.1.18]
- MGST3 (100475941): microsomal glutathione S-transferase 3-like [K00799; EC 2.5.1.18]
- GSTT2B (100476155): glutathione S-transferase theta-2-like [K00799; EC 2.5.1.18]
- 100476410: glutathione S-transferase theta-4 [K00799; EC 2.5.1.18]
- 100476661: glutathione S-transferase theta-1-like [K00799; EC 2.5.1.18]
- GSTO1 (100480556): glutathione S-transferase omega-1-like [K00799; EC 2.5.1.18]
- 100480698: glutathione S-transferase theta-1-like [K00799; EC 2.5.1.18]
- 100480947: glutathione S-transferase theta-1-like [K00799; EC 2.5.1.18]
- 100482926: glutathione S-transferase Mu 1-like [K00799; EC 2.5.1.18]
- 100483181: glutathione S-transferase Mu 1-like [K00799; EC 2.5.1.18]
- 100483428: glutathione S-transferase Mu 1-like [K00799; EC 2.5.1.18]
- GSTM3 (100483677): glutathione S-transferase Mu 5-like [K00799; EC 2.5.1.18]
- 117801028: glutathione S-transferase Mu 1 isoform X1 [K00799; EC 2.5.1.18]
- PIK3CB (100463775): phosphatidylinositol-4,5-bisphosphate 3-kinase, catalytic subunit beta [K00922; EC 2.7.1.153]
- PIK3CG (100470322): phosphatidylinositol-4 [K00922; EC 2.7.1.153]
- PIK3CA (100479294): phosphatidylinositol-4 [K00922; EC 2.7.1.153]
- PIK3CD (100479580): phosphatidylinositol-4 [K00922; EC 2.7.1.153]
- PTEN (100469483): phosphatidylinositol-3 [K01110; EC 3.1.3.16, 3.1.3.48, 3.1.3.67]
- PLD2 (100477588): phospholipase D2 [K01115; EC 3.1.4.4]
- PLD1 (100484111): protein kinase C substrate 80K-H [K01115; EC 3.1.4.4]
- EPHX1 (100477671): epoxide hydrolase 1, microsomal (xenobiotic) [K01253; EC 3.3.2.9]
- ATP8 (5179737): ATP synthase F0 subunit 8 [K02125]
- ATP6 (5179731): ATP synthase F0 subunit 6 [K02126]
- ATP5PB (100472298): ATP synthase subunit b [K02127]
- ATP5MC2 (100473960): ATP synthase lipid-binding protein [K02128]
- ATP5MC3 (100474391): ATP synthase lipid-binding protein [K02128]
- ATP5MC1 (100475794): ATP synthase, H+ transporting, mitochondrial F0 complex, subunit C1 (subunit 9) [K02128]
- 117798555: ATP synthase F(0) complex subunit C3, mitochondrial-like [K02128]
- 117799069: ATP synthase F(0) complex subunit C3, mitochondrial-like [K02128]
- ATP5PF (100466166): ATP synthase-coupling factor 6 [K02131]
- ATP5F1A (100464901): ATP synthase subunit alpha [K02132]
- 117800373: ATP synthase subunit alpha, mitochondrial-like [K02132]
- ATP5F1B (100473933): ATP synthase, H+ transporting, mitochondrial F1 complex, beta polypeptide [K02133; EC 7.1.2.2]
- ATP5F1D (100477917): ATP synthase subunit delta [K02134]
- ATP5F1E (105235972): ATP synthase subunit epsilon, mitochondrial [K02135]
- ATP5F1C (100475678): ATP synthase subunit gamma, mitochondrial isoform X3 [K02136]
- ATP5PO (100478407): ATP synthase subunit O [K02137]
- ATP5PD (100466087): ATP synthase subunit d [K02138]
- BAD (100473937): bcl2 antagonist of cell death-like [K02158]
- COX1 (5179727): cytochrome c oxidase subunit I [K02256; EC 7.1.1.9]
- COX2 (5179728): cytochrome c oxidase subunit II [K02261]
- COX3 (5179732): cytochrome c oxidase subunit III [K02262]
- COX4I1 (100463627): cytochrome c oxidase subunit 4 isoform 1 [K02263]
- COX4I2 (100470176): cytochrome c oxidase subunit 4 isoform 2 [K02263]
- COX5A (100471452): cytochrome c oxidase subunit 5A [K02264]
- COX5B (100464713): cytochrome c oxidase subunit 5B [K02265]
- 100473625: cytochrome c oxidase subunit 6A1, mitochondrial-like [K02266]
- COX6A2 (100479689): cytochrome c oxidase subunit 6A2 [K02266]
- COX6A1 (100479884): cytochrome c oxidase subunit 6A1 [K02266]
- COX6B1 (100464665): cytochrome c oxidase subunit 6B [K02267]
- COX6B2 (100472635): cytochrome c oxidase subunit 6B2-like [K02267]
- 109489277: cytochrome c oxidase subunit 6B1-like [K02267]
- 100466730: cytochrome c oxidase subunit 6C-like [K02268]
- 100481225: cytochrome c oxidase subunit 6C-like [K02268]
- COX7A2 (100470634): cytochrome c oxidase subunit 7A2 [K02270]
- COX7A2L (100475268): cytochrome c oxidase subunit 7A-related protein [K02270]
- COX7A1 (100479346): cytochrome c oxidase subunit 7A1 [K02270]
- COX7B2 (100466075): cytochrome c oxidase subunit 7B2 [K02271]
- COX7B (100475526): cytochrome c oxidase subunit 7B [K02271]
- COX7C (100466302): cytochrome c oxidase subunit 7C [K02272]
- 100479506: cytochrome c oxidase subunit 7C [K02272]
- 100467962: cytochrome c oxidase subunit 8B [K02273]
- COX8A (100475627): cytochrome c oxidase subunit 8A [K02273]
- NFKB1 (100467906): nuclear factor NF-kappa-B p105 subunit [K02580]
- PIK3R3 (100467916): phosphatidylinositol 3-kinase regulatory subunit gamma-like [K02649]
- PIK3R2 (100475291): phosphatidylinositol 3-kinase regulatory subunit beta-like [K02649]
- PIK3R5 (100477067): phosphoinositide 3-kinase regulatory subunit 5-like [K02649]
- PIK3R1 (100483828): phosphatidylinositol 3-kinase regulatory subunit alpha-like [K02649]
- HRAS (100473836): GTPase HRas-like [K02833]
- SOS2 (100474396): son of sevenless homolog 2 (Drosophila) [K03099]
- SOS1 (100482526): son of sevenless homolog 1 (Drosophila) [K03099]
- CAT (100473949): catalase-like [K03781; EC 1.11.1.6]
- ND1 (5179729): NADH dehydrogenase subunit 1 [K03878; EC 7.1.1.2]
- ND2 (5179725): NADH dehydrogenase subunit 2 [K03879; EC 7.1.1.2]
- ND3 (5179736): NADH dehydrogenase subunit 3 [K03880; EC 7.1.1.2]
- ND4 (5179726): NADH dehydrogenase subunit 4 [K03881; EC 7.1.1.2]
- ND4L (5179735): NADH dehydrogenase subunit 4L [K03882; EC 7.1.1.2]
- ND5 (5179734): NADH dehydrogenase subunit 5 [K03883; EC 7.1.1.2]
- ND6 (5179730): NADH dehydrogenase subunit 6 [K03884; EC 7.1.1.2]
- NDUFS1 (100484187): NADH dehydrogenase (ubiquinone) Fe-S protein 1, 75kDa (NADH-coenzyme Q reductase) [K03934; EC 7.1.1.2]
- NDUFS2 (100481212): NADH dehydrogenase [ubiquinone] iron-sulfur protein 2 [K03935; EC 7.1.1.2]
- NDUFS3 (100477724): NADH dehydrogenase [ubiquinone] iron-sulfur protein 3 [K03936; EC 7.1.1.2]
- NDUFS4 (100467769): NADH dehydrogenase [ubiquinone] iron-sulfur protein 4 [K03937]
- NDUFS5 (100478105): NADH dehydrogenase [ubiquinone] iron-sulfur protein 5-like [K03938]
- NDUFS6 (100478653): NADH dehydrogenase [ubiquinone] iron-sulfur protein 6 [K03939]
- NDUFS7 (100478931): NADH dehydrogenase [ubiquinone] iron-sulfur protein 7 [K03940; EC 7.1.1.2]
- NDUFS8 (100468168): NADH dehydrogenase [ubiquinone] iron-sulfur protein 8 [K03941; EC 7.1.1.2]
- NDUFV1 (100466993): NADH dehydrogenase [ubiquinone] flavoprotein 1 [K03942; EC 7.1.1.2]
- NDUFV2 (100465323): NADH dehydrogenase [ubiquinone] flavoprotein 2 [K03943; EC 7.1.1.2]
- NDUFV3 (100469433): NADH dehydrogenase [ubiquinone] flavoprotein 3 [K03944]
- NDUFA1 (100479846): NADH dehydrogenase [ubiquinone] 1 alpha subcomplex subunit 1-like [K03945]
- 117801911: NADH dehydrogenase [ubiquinone] 1 alpha subcomplex subunit 1-like [K03945]
- NDUFA2 (100470822): NADH dehydrogenase [ubiquinone] 1 alpha subcomplex subunit 2-like [K03946]
- NDUFA3 (100484973): NADH dehydrogenase [ubiquinone] 1 alpha subcomplex subunit 3-like [K03947]
- COXFA4 (100475666): NADH dehydrogenase [ubiquinone] 1 alpha subcomplex subunit 4-like [K03948]
- COXFA4L2 (100476950): NADH dehydrogenase [ubiquinone] 1 alpha subcomplex subunit 4-like 2-like [K03948]
- NDUFA5 (100469925): NADH dehydrogenase [ubiquinone] 1 alpha subcomplex subunit 5-like [K03949]
- NDUFA6 (100472043): NADH dehydrogenase [ubiquinone] 1 alpha subcomplex subunit 6-like [K03950]
- NDUFA7 (100474497): NADH dehydrogenase [ubiquinone] 1 alpha subcomplex subunit 7-like [K03951]
- NDUFA8 (100481984): NADH dehydrogenase [ubiquinone] 1 alpha subcomplex subunit 8-like [K03952]
- NDUFA9 (100469424): NADH dehydrogenase [ubiquinone] 1 alpha subcomplex subunit 9 [K03953]
- NDUFA10 (100477408): NADH dehydrogenase [ubiquinone] 1 alpha subcomplex subunit 10 [K03954]
- NDUFAB1 (100477501): acyl carrier protein, mitochondrial [K03955]
- NDUFA11 (100468209): NADH dehydrogenase [ubiquinone] 1 alpha subcomplex subunit 11-like [K03956]
- NDUFB1 (100478953): NADH dehydrogenase [ubiquinone] 1 beta subcomplex subunit 1-like [K03957]
- 117802616: NADH dehydrogenase [ubiquinone] 1 beta subcomplex subunit 1-like [K03957]
- NDUFB2 (100469603): NADH dehydrogenase [ubiquinone] 1 beta subcomplex subunit 2 [K03958]
- NDUFB3 (100472586): NADH dehydrogenase [ubiquinone] 1 beta subcomplex subunit 3-like [K03959]
- NDUFB4 (100476249): NADH dehydrogenase [ubiquinone] 1 beta subcomplex subunit 4-like [K03960]
- NDUFB5 (100481052): NADH dehydrogenase [ubiquinone] 1 beta subcomplex subunit 5 [K03961]
- NDUFB6 (100469963): NADH dehydrogenase [ubiquinone] 1 beta subcomplex subunit 6-like [K03962]
- 100467282: NADH dehydrogenase [ubiquinone] 1 beta subcomplex subunit 7-like [K03963]
- 117801866: NADH dehydrogenase [ubiquinone] 1 beta subcomplex subunit 7-like [K03963]
- NDUFB8 (100463673): NADH dehydrogenase [ubiquinone] 1 beta subcomplex subunit 8 [K03964]
- NDUFB9 (100468035): NADH dehydrogenase [ubiquinone] 1 beta subcomplex subunit 9-like [K03965]
- NDUFB10 (100479731): NADH dehydrogenase [ubiquinone] 1 beta subcomplex subunit 10-like [K03966]
- NDUFC1 (100470756): NADH dehydrogenase [ubiquinone] 1 subunit C1 [K03967]
- NDUFC2 (100467558): NADH dehydrogenase [ubiquinone] 1 subunit C2-like [K03968]
- 100483758: aldo-keto reductase family 1 member C15 [K04119; EC 1.1.1.51, 1.1.1.188, 1.1.1.213, 1.1.1.357]
- 100467733: epidermal growth factor [K04357]
- GRB2 (100468916): growth factor receptor-bound protein 2-like [K04364]
- BRAF (100469346): v-raf murine sarcoma viral oncogene homolog B1 [K04365; EC 2.7.11.1]
- RAF1 (100482255): v-raf-1 murine leukemia viral oncogene homolog 1 [K04366; EC 2.7.11.1]
- MAP2K1 (100478039): mitogen-activated protein kinase kinase 1 [K04368; EC 2.7.12.2]
- MAP2K2 (100465700): dual specificity mitogen-activated protein kinase kinase 2-like [K04369; EC 2.7.12.2]
- MAPK1 (100470035): mitogen-activated protein kinase 1-like [K04371; EC 2.7.11.24]
- MAPK3 (100472388): mitogen-activated protein kinase 3-like [K04371; EC 2.7.11.24]
- FOS (100474867): proto-oncogene c-Fos-like [K04379]
- RAC1 (100465648): ras-related C3 botulinum toxin substrate 1 [K04392]
- MAP3K5 (100475304): mitogen-activated protein kinase kinase kinase 5 [K04426; EC 2.7.11.25]
- MAP2K4 (100475919): dual specificity mitogen-activated protein kinase kinase 4-like [K04430; EC 2.7.12.2]
- MAP2K7 (100475975): dual specificity mitogen-activated protein kinase kinase 7-like [K04431; EC 2.7.12.2]
- MAPK9 (100477600): mitogen-activated protein kinase 9 [K04440; EC 2.7.11.24]
- MAPK10 (100477951): mitogen-activated protein kinase 10 [K04440; EC 2.7.11.24]
- MAPK8 (100482196): mitogen-activated protein kinase 8 [K04440; EC 2.7.11.24]
- MAPK13 (100465223): mitogen-activated protein kinase 13-like [K04441; EC 2.7.11.24]
- MAPK14 (100465476): mitogen-activated protein kinase 14-like [K04441; EC 2.7.11.24]
- MAPK12 (100480235): mitogen-activated protein kinase 12-like [K04441; EC 2.7.11.24]
- MAPK11 (100480483): mitogen-activated protein kinase 11-like [K04441; EC 2.7.11.24]
- JUN (100483834): transcription factor AP-1-like [K04448]
- AKT1 (100465793): RAC-alpha serine/threonine-protein kinase-like [K04456; EC 2.7.11.1]
- AKT2 (100468763): v-akt murine thymoma viral oncogene homolog 2 [K04456; EC 2.7.11.1]
- AKT3 (100480414): v-akt murine thymoma viral oncogene homolog 3 (protein kinase B, gamma) [K04456; EC 2.7.11.1]
- MAP3K14 (100472260): mitogen-activated protein kinase kinase kinase 14 [K04466; EC 2.7.11.25]
- CHUK (100464675): conserved helix-loop-helix ubiquitous kinase [K04467; EC 2.7.11.10]
- SOD2 (100479008): superoxide dismutase [Mn] [K04564; EC 1.15.1.1]
- SOD1 (100477509): superoxide dismutase [Cu-Zn]-like [K04565; EC 1.15.1.1]
- NFKBIA (100466997): NF-kappa-B inhibitor alpha-like [K04734]
- RELA (100480158): transcription factor p65-like [K04735]
- MET (100480742): hepatocyte growth factor receptor-like [K05099; EC 2.7.10.1]
- VEGFA (100482983): vascular endothelial growth factor A-like [K05448]
- HGF (100463560): hepatocyte growth factor-like [K05460]
- NFE2L2 (100468118): nuclear factor (erythroid-derived 2)-like 2 [K05638]
- PTPN1 (100481720): protein tyrosine phosphatase, non-receptor type 1 [K05696; EC 3.1.3.48]
- PTPRJ (100484047): protein tyrosine phosphatase, receptor type, J [K05698; EC 3.1.3.48]
- SRC (100474271): v-src sarcoma (Schmidt-Ruppin A-2) viral oncogene homolog (avian) [K05704; EC 2.7.10.2]
- PTK2 (100464496): focal adhesion kinase 1-like [K05725; EC 2.7.10.2]
- VDAC1 (100463625): voltage-dependent anion-selective channel protein 1-like [K05862]
- SLC25A31 (100464085): ADP/ATP translocase 4-like [K05863]
- SLC25A6 (100469507): ADP/ATP translocase 3-like [K05863]
- SLC25A4 (100473508): ADP/ATP translocase 1-like [K05863]
- SLC25A5 (100476732): ADP/ATP translocase 2-like [K05863]
- 117799792: ADP\/ATP translocase 2-like [K05863]
- PRKCE (100468967): protein kinase C, epsilon [K06068; EC 2.7.11.13]
- PRKCH (100474521): protein kinase C, eta [K06068; EC 2.7.11.13]
- PRKCD (100481918): protein kinase C delta type-like [K06068; EC 2.7.11.13]
- PRKCQ (100484647): protein kinase C, theta [K06068; EC 2.7.11.13]
- PRKD3 (100466224): serine/threonine-protein kinase D3 [K06070; EC 2.7.11.13]
- PRKD1 (100468927): serine/threonine-protein kinase D1 isoform X1 [K06070; EC 2.7.11.13]
- PRKD2 (100471375): serine/threonine-protein kinase D2 [K06070; EC 2.7.11.13]
- PDPK1 (100473305): 3-phosphoinositide-dependent protein kinase 1-like [K06276; EC 2.7.11.1]
- ABL1 (100466468): c-abl oncogene 1, non-receptor tyrosine kinase [K06619; EC 2.7.10.2]
- IKBKB (100471679): inhibitor of kappa light polypeptide gene enhancer in B-cells, kinase beta [K07209; EC 2.7.11.10]
- IKBKG (100470223): inhibitor of kappa light polypeptide gene enhancer in B-cells, kinase gamma [K07210]
- PTPN11 (100468867): protein tyrosine phosphatase, non-receptor type 11 [K07293; EC 3.1.3.48]
- 100471152: LOW QUALITY PROTEIN: tyrosine-protein phosphatase non-receptor type 11-like [K07293; EC 3.1.3.48]
- 100473028: LOW QUALITY PROTEIN: cytochrome P450 1A1-like [K07408; EC 1.14.14.1]
- 100472774: cytochrome P450 1A2-like [K07409; EC 1.14.14.1]
- CYP1B1 (100466967): cytochrome P450 1B1-like [K07410; EC 1.14.14.1]
- CYP2E1 (100472056): cytochrome P450 2E1-like [K07415; EC 1.14.14.-]
- 100465345: cytochrome P450 2F1-like [K07416; EC 1.14.14.1]
- AS3MT (100477280): arsenite methyltransferase isoform X1 [K07755; EC 2.1.1.137]
- KRAS (100483919): GTPase KRas-like [K07827]
- NRAS (100464196): GTPase NRas-like [K07828]
- CYBB (100468223): cytochrome b-245 heavy chain-like [K08008]
- NOX1 (100470141): NADPH oxidase 1 [K08008]
- NOX3 (100483713): NADPH oxidase 3 [K08008]
- CYBA (100482979): cytochrome b-245 light chain-like [K08009]
- NCF2 (100476832): neutrophil cytosol factor 2-like [K08010]
- NCF1 (100472606): neutrophil cytosol factor 1-like [K08011]
- HIF1A (100474777): hypoxia-inducible factor 1-alpha-like [K08268]
- EPHX2 (100483572): epoxide hydrolase 2, cytoplasmic [K08726; EC 3.3.2.10, 3.1.3.76]
- ARAF (100475955): serine/threonine-protein kinase A-Raf-like [K08845; EC 2.7.11.1]
- ABL2 (100463896): v-abl Abelson murine leukemia viral oncogene homolog 2 [K08887; EC 2.7.10.2]
- AHR (100476204): aryl hydrocarbon receptor [K09093]
- ARNT (100482504): aryl hydrocarbon receptor nuclear translocator-like [K09097]
- FOXO3 (100480992): forkhead box protein O3-like [K09408]
- PPIF (100481603): peptidyl-prolyl cis-trans isomerase F [K09565; EC 5.2.1.8]
- KEAP1 (100467923): kelch-like ECH-associated protein 1-like [K10456]
- NDUFB11 (100467366): NADH dehydrogenase [ubiquinone] 1 beta subcomplex subunit 11 [K11351]
- NDUFA12 (100471683): NADH dehydrogenase [ubiquinone] 1 alpha subcomplex subunit 12-like [K11352]
- 100471707: NADH dehydrogenase [ubiquinone] 1 alpha subcomplex subunit 13-like [K11353]
- NDUFA13 (100480549): NADH dehydrogenase [ubiquinone] 1 alpha subcomplex subunit 13 [K11353]
- LPO (100470982): lactoperoxidase [K12550; EC 1.11.1.7]
- ACP1 (100483120): low molecular weight phosphotyrosine protein phosphatase-like [K14394; EC 3.1.3.2, 3.1.3.48]
- SLC26A1 (105239841): sulfate anion transporter 1 [K14700]
- SLC26A2 (100472754): sulfate transporter isoform X1 [K14701]
- SLC26A6 (105240602): solute carrier family 26 member 6 isoform X2 [K14704]
- SLC26A9 (100475518): solute carrier family 26 member 9 [K14706]
- VDAC2 (100465507): voltage-dependent anion-selective channel protein 2-like [K15040]
- VDAC3 (100470763): voltage-dependent anion-selective channel protein 3-like [K15041]
- NOX4 (100472390): NADPH oxidase 4 [K21423; EC 1.6.3.-]
- EPHX3 (100483292): epoxide hydrolase 3 isoform X1 [K22368; EC 3.3.2.10]
- EPHX4 (100483376): epoxide hydrolase 4 [K22369; EC 3.3.-.-]

The pathway described above: Chemical carcinogenesis - reactive oxygen species - Ailuropoda melanoleuca (giant panda)
KEGG pathway aml05208
Class: Human Diseases > Cancer: overview

It is well established that cancer is a multi-step process which involves initiation, promotion and progression. Chemical carcinogens can alter any of these processes to induce their carcinogenic effects. In the majority of instances, chemical carcinogens, directly or after xenobiotic metabolism, induce DNA damage and act in a 'genotoxic' manner. There is, however, a group of carcinogens that induce cancer via nongenotoxic mechanisms. The biochemical modes of action for nongenotoxic carcinogens are diverse, one example of which is induction of oxidative stress. Trace metals and organic xenobiotics are typical classes of environmental pollutants with prooxidant effects. Trace metals generate reactive oxygen species (ROS) depending on their ability to lose electrons and catalyze Haber Weiss and Fenton reactions. ROS are also generated due to induction of various cytochrome P450 isoenzymes during detoxification of chemical carcinogens. Increased ROS generation often has been linked to DNA damage that can lead to mutations and may, therefore, play an important role in the initiation and progression of multistage carcinogenesis. Besides causing DNA damage, ROS further induce multiple intracellular signaling pathways, notably NF-kappa B, JNK/SAPK/p38, as well as Erk/MAPK. These signaling routes can lead to transcriptional induction of target genes that could promote proliferation or confer apoptosis resistance to exposed cells.
